(R,R)-butane-2,3-diol biosynthesis in Atribacter laminatus

Class: Polyol metabolism. Proteins placed by automatic annotation (unreviewed entries).

Sub-pathway: (R,R)-butane-2,3-diol from pyruvate
Step 2 of 3: acetolactate decarboxylase (EC 4.1.1.5). Genes: aldB (RT761_02421, A0A7T1ANJ2)
  (2S)-2-acetolactate + H(+) = (R)-acetoin + CO2 [RHEA:21580]
